Organism: Agrilutibacter terrestris. Proteins placed by automatic annotation (unreviewed entries).

Sub-pathway: N(2)-acetyl-L-ornithine from L-glutamate
Step 2 of 4: acetylglutamate kinase (EC 2.7.2.8). Genes: H8B22_13460 (A0A7H0FWP5)
  N-acetyl-L-glutamate + ATP = N-acetyl-L-glutamyl 5-phosphate + ADP [RHEA:14629]
Step 3 of 4: N-acetyl-gamma-glutamyl-phosphate reductase (EC 1.2.1.38). Genes: argC (H8B22_13470, A0A7H0FWP7)
  N-acetyl-L-glutamate 5-semialdehyde + phosphate + NADP(+) = N-acetyl-L-glutamyl 5-phosphate + NADPH + H(+) [RHEA:21588]
Step 4 of 4: acetylornithine transaminase (EC 2.6.1.11). Genes: argD (H8B22_04710, A0A7H0FZQ1)
  N(2)-acetyl-L-ornithine + 2-oxoglutarate = N-acetyl-L-glutamate 5-semialdehyde + L-glutamate [RHEA:18049]

Sub-pathway: carbamoyl phosphate from bicarbonate
Step 1 of 1: carbamoyl-phosphate synthase (glutamine-hydrolyzing) (EC 6.3.5.5). Genes: carA (H8B22_00310, A0A7H0FXI3)
  hydrogencarbonate + L-glutamine + 2 ATP + H2O = carbamoyl phosphate + L-glutamate + 2 ADP + phosphate + 2 H(+) [RHEA:18633]
  L-glutamine + H2O = L-glutamate + NH4(+) [RHEA:15889]
Step 1 of 1: carbamoyl-phosphate synthase (glutamine-hydrolyzing) (EC 6.3.5.5); carbamoyl-phosphate synthase (ammonia) (EC 6.3.4.16). Genes: carB (H8B22_00300, A0A7H0FXI1)
  hydrogencarbonate + L-glutamine + 2 ATP + H2O = carbamoyl phosphate + L-glutamate + 2 ADP + phosphate + 2 H(+) [RHEA:18633]
  hydrogencarbonate + NH4(+) + 2 ATP = carbamoyl phosphate + 2 ADP + phosphate + 2 H(+) [RHEA:18029]

Sub-pathway: L-arginine from L-ornithine and carbamoyl phosphate
Step 3 of 3: argininosuccinate lyase (EC 4.3.2.1). Genes: argH (H8B22_13475, A0A7H0FWP8)
  2-(N(omega)-L-arginino)succinate = fumarate + L-arginine [RHEA:24020]

Not placed at a step:
Member: N-acetylornithine carbamoyltransferase (EC 2.1.3.9). Genes: argF' (H8B22_13445, A0A7H0FWP2)
  N(2)-acetyl-L-ornithine + carbamoyl phosphate = N(2)-acetyl-L-citrulline + phosphate + H(+) [RHEA:18609]
Member. Genes: argE' (H8B22_13455, A0A7H0FWP4)
  N(2)-acetyl-L-citrulline + H2O = L-citrulline + acetate [RHEA:61092]
Other members. Genes: H8B22_13450 (A0A7H0FWP3)

Pathway: L-arginine biosynthesis (amino-acid biosynthesis) in Agrilutibacter terrestris.
